Receptor: A0A1D6IW80
Organism: Zea mays

Ligands in cell-cell communication lists:
A0A1D6G8Z6: listed by PlantPhoneDB; from orthologs
A0A3L6DLD4: listed by PlantPhoneDB; from orthologs
B4FP66: listed by PlantPhoneDB; from orthologs
B6TGD8: listed by PlantPhoneDB; from orthologs